Organism: Strongyloides venezuelensis. Proteins placed by automatic annotation (unreviewed entries).

Member: protein xylosyltransferase (EC 2.4.2.26). Genes: A0A0K0FFW5
  L-seryl-[protein] + UDP-alpha-D-xylose = 3-O-(beta-D-xylosyl)-L-seryl-[protein] + UDP + H(+) [RHEA:50192]
Other members. Genes: A0A0K0F9S9

Pathway: heparan sulfate biosynthesis (glycan metabolism) in Strongyloides venezuelensis.
